L-isoleucine biosynthesis in Fusarium oligoseptatum

Class: Amino-acid biosynthesis. Proteins placed by automatic annotation (unreviewed entries).

Sub-pathway: 2-oxobutanoate from L-threonine
Step 1 of 1: threonine ammonia-lyase (EC 4.3.1.19). Genes: CEP52_014465 (A0A428SM15)
  L-threonine = 2-oxobutanoate + NH4(+) [RHEA:22108]

Sub-pathway: L-isoleucine from 2-oxobutanoate
Step 1 of 4: acetolactate synthase (EC 2.2.1.6). Genes: CEP52_009737 (A0A428TBS1), CEP52_003864 (A0A428U6R8)
  2 pyruvate + H(+) = (2S)-2-acetolactate + CO2 [RHEA:25249]
Step 2 of 4: ketol-acid reductoisomerase (NADP(+)) (EC 1.1.1.86); ketol-acid reductoisomerase [NAD(P)(+)] (EC 1.1.1.383). Genes: CEP52_009900 (A0A428TAP1)
  (2R)-2,3-dihydroxy-3-methylbutanoate + NADP(+) = (2S)-2-acetolactate + NADPH + H(+) [RHEA:22068]
  (2R,3R)-2,3-dihydroxy-3-methylpentanoate + NADP(+) = (S)-2-ethyl-2-hydroxy-3-oxobutanoate + NADPH + H(+) [RHEA:13493]
Step 3 of 4: dihydroxy-acid dehydratase (EC 4.2.1.9). Genes: CEP52_005364 (A0A428TYK0), CEP52_005029 (A0A428U0L1)
  (2R)-2,3-dihydroxy-3-methylbutanoate = 3-methyl-2-oxobutanoate + H2O [RHEA:24809]
  (2R,3R)-2,3-dihydroxy-3-methylpentanoate = (S)-3-methyl-2-oxopentanoate + H2O [RHEA:27694]

Not placed at a step:
Other members. Genes: CEP52_010267 (A0A428T930)
